# Phenylalanine, tyrosine and tryptophan biosynthesis - Bacillus tropicus
KEGG pathway btro00400
Organism: Bacillus tropicus (Prokaryotes > Bacteria > Bacilli > Bacillus)
The steps and any description are KEGG's general ones. This genome's genes are matched to them by orthology.
Only part of this genome's gene assignments is listed here.
Class: Metabolism > Amino acid metabolism

Shikimate pathway, phosphoenolpyruvate + erythrose-4P => chorismate (module M00022, complete in this genome)
1. Phosphoenolpyruvate + D-Erythrose 4-phosphate => 2-Dehydro-3-deoxy-D-arabino-heptonate 7-phosphate. Phosphoenolpyruvate + D-Erythrose 4-phosphate + H2O <=> 2-Dehydro-3-deoxy-D-arabino-heptonate 7-phosphate + Orthophosphate (R01826, EC 2.5.1.54). Catalysed by 3-deoxy-7-phosphoheptulonate synthase / chorismate mutase: aroF (FJR70_04365).
2. 2-Dehydro-3-deoxy-D-arabino-heptonate 7-phosphate => 3-Dehydroquinate. 2-Dehydro-3-deoxy-D-arabino-heptonate 7-phosphate <=> 3-Dehydroquinate + Orthophosphate (R03083, EC 4.2.3.4). Catalysed by 3-dehydroquinate synthase: aroB (FJR70_00305).
3. 3-Dehydroquinate <=> 3-Dehydroshikimate. 3-Dehydroquinate <=> 3-Dehydroshikimate + H2O (R03084, EC 4.2.1.10). Catalysed by 3-dehydroquinate dehydratase II: aroQ (FJR70_14775).
4. 3-Dehydroshikimate <=> Shikimate. Shikimate + NADP+ <=> 3-Dehydroshikimate + NADPH + H+ (R02413, EC 1.1.1.25). Catalysed by shikimate dehydrogenase: aroE (FJR70_15460).
5. Shikimate => Shikimate 3-phosphate. ATP + Shikimate <=> ADP + Shikimate 3-phosphate (R02412, EC 2.7.1.71). Catalysed by shikimate kinase: aroK (FJR70_14965).
6. Shikimate 3-phosphate <=> 5-O-(1-Carboxyvinyl)-3-phosphoshikimate. Phosphoenolpyruvate + Shikimate 3-phosphate <=> Orthophosphate + 5-O-(1-Carboxyvinyl)-3-phosphoshikimate (R03460, EC 2.5.1.19). Catalysed by 3-phosphoshikimate 1-carboxyvinyltransferase: aroA (FJR70_04385).
7. 5-O-(1-Carboxyvinyl)-3-phosphoshikimate => Chorismate. 5-O-(1-Carboxyvinyl)-3-phosphoshikimate <=> Chorismate + Orthophosphate (R01714, EC 4.2.3.5). Catalysed by chorismate synthase: aroC (FJR70_00300), aroC (FJR70_04370).

Tryptophan biosynthesis, chorismate => tryptophan (module M00023, complete in this genome)
1. Chorismate => Anthranilate. Chorismate + Ammonia <=> Anthranilate + Pyruvate + H2O (R00985, EC 4.1.3.27). Catalysed by anthranilate synthase component I: trpE (FJR70_28385); anthranilate synthase component II: FJR70_28390. Alternatively: Chorismate + L-Glutamine <=> Anthranilate + Pyruvate + L-Glutamate (R00986, EC 4.1.3.27). Catalysed by anthranilate synthase component I: trpE; anthranilate synthase component II: FJR70_28390.
2. Anthranilate <=> N-(5-Phospho-D-ribosyl)anthranilate. N-(5-Phospho-D-ribosyl)anthranilate + Diphosphate <=> Anthranilate + 5-Phospho-alpha-D-ribose 1-diphosphate (R01073, EC 2.4.2.18). Catalysed by anthranilate phosphoribosyltransferase: trpD (FJR70_28395).
3. N-(5-Phospho-D-ribosyl)anthranilate <=> 1-(2-Carboxyphenylamino)-1-deoxy-D-ribulose 5-phosphate (R03509, EC 5.3.1.24). Catalysed by phosphoribosylanthranilate isomerase: trpF (FJR70_28405).
4. 1-(2-Carboxyphenylamino)-1-deoxy-D-ribulose 5-phosphate <=> Indoleglycerol phosphate. 1-(2-Carboxyphenylamino)-1-deoxy-D-ribulose 5-phosphate <=> Indoleglycerol phosphate + CO2 + H2O (R03508, EC 4.1.1.48). Catalysed by indole-3-glycerol phosphate synthase: trpC (FJR70_28400).
5. Indoleglycerol phosphate <=> L-Tryptophan. L-Serine + Indoleglycerol phosphate <=> L-Tryptophan + D-Glyceraldehyde 3-phosphate + H2O (R02722, EC 4.2.1.20). Catalysed by tryptophan synthase alpha chain: trpA (FJR70_28415); tryptophan synthase beta chain: trpB (FJR70_28410).

Further reactions
- Chorismate <=> Prephenate (R01715, EC 5.4.99.5). Catalysed by 3-deoxy-7-phosphoheptulonate synthase / chorismate mutase: aroF.
- Prephenate => Phenylpyruvate. Prephenate <=> Phenylpyruvate + H2O + CO2 (R01373, EC 4.2.1.51). Catalysed by prephenate dehydratase: pheA (FJR70_15975).
- Phenylpyruvate <=> L-Phenylalanine. L-Phenylalanine + 2-Oxoglutarate <=> Phenylpyruvate + L-Glutamate (R00694, EC 2.6.1.1, 2.6.1.9). Catalysed by aspartate aminotransferase: aspB (FJR70_00455); histidinol-phosphate aminotransferase: hisC (FJR70_00310), hisC (FJR70_04375).
- Prephenate <=> 3-(4-Hydroxyphenyl)pyruvate. Prephenate + NAD+ <=> 3-(4-Hydroxyphenyl)pyruvate + CO2 + NADH + H+ (R01728, EC 1.3.1.12). Catalysed by prephenate dehydrogenase: tyrA (FJR70_04380).
- 3-(4-Hydroxyphenyl)pyruvate <=> L-Tyrosine. L-Tyrosine + 2-Oxoglutarate <=> 3-(4-Hydroxyphenyl)pyruvate + L-Glutamate (R00734, EC 2.6.1.1, 2.6.1.9). Catalysed by aspartate aminotransferase: aspB; histidinol-phosphate aminotransferase: hisC.
- L-Arogenate => L-Phenylalanine. L-Arogenate <=> L-Phenylalanine + H2O + CO2 (R00691, EC 4.2.1.51). Catalysed by prephenate dehydratase: pheA.
- Indoleglycerol phosphate <=> Indole. Indoleglycerol phosphate <=> Indole + D-Glyceraldehyde 3-phosphate (R02340, EC 4.2.1.20). Catalysed by tryptophan synthase alpha chain: trpA; tryptophan synthase beta chain: trpB.
- Indole => L-Tryptophan. L-Serine + Indole <=> L-Tryptophan + H2O (R00674, EC 4.2.1.20). Catalysed by tryptophan synthase alpha chain: trpA; tryptophan synthase beta chain: trpB.
- L-Phenylalanine => L-Tyrosine. Tetrahydrobiopterin + L-Phenylalanine + Oxygen <=> Dihydrobiopterin + L-Tyrosine + H2O (R01795, EC 1.14.16.1). Catalysed by phenylalanine-4-hydroxylase: FJR70_15575.

Modules complete in this genome
- Shikimate pathway, phosphoenolpyruvate + erythrose-4P => chorismate (M00022)
- Tryptophan biosynthesis, chorismate => tryptophan (M00023)
